Adenosylcobalamin biosynthesis in Aquipseudomonas ullengensis

Class: Cofactor biosynthesis. Proteins placed by automatic annotation (unreviewed entries).

Sub-pathway: precorrin-2 from uroporphyrinogen III
Step 1 of 1: uroporphyrinogen-III C-methyltransferase (EC 2.1.1.107); precorrin-2 dehydrogenase (EC 1.3.1.76); sirohydrochlorin ferrochelatase (EC 4.99.1.4). Genes: cobA (H3H51_14855, A0A7W4QBB0)
  uroporphyrinogen III + 2 S-adenosyl-L-methionine = precorrin-2 + 2 S-adenosyl-L-homocysteine + H(+) [RHEA:32459]
  precorrin-2 + NAD(+) = sirohydrochlorin + NADH + 2 H(+) [RHEA:15613]
  siroheme + 2 H(+) = sirohydrochlorin + Fe(2+) [RHEA:24360]

Sub-pathway: cob(II)yrinate a,c-diamide from precorrin-2 (aerobic route)
Step 9 of 10: hydrogenobyrinic acid a,c-diamide synthase (glutamine-hydrolyzing) (EC 6.3.5.9). Genes: cobB (H3H51_08925, A0A7W4LL30)
  hydrogenobyrinate + 2 L-glutamine + 2 ATP + 2 H2O = hydrogenobyrinate a,c-diamide + 2 L-glutamate + 2 ADP + 2 phosphate + 2 H(+) [RHEA:12544]

Sub-pathway: adenosylcobalamin from cob(II)yrinate a,c-diamide
Step 2 of 7: corrinoid adenosyltransferase (EC 2.5.1.17). Genes: H3H51_11045 (A0A7W4QAK7)
  2 cob(II)yrinate a,c diamide + reduced [electron-transfer flavoprotein] + 2 ATP = 2 adenosylcob(III)yrinate a,c-diamide + 2 triphosphate + oxidized [electron-transfer flavoprotein] + 3 H(+) [RHEA:11528]
  2 cob(II)alamin + reduced [electron-transfer flavoprotein] + 2 ATP = 2 adenosylcob(III)alamin + 2 triphosphate + oxidized [electron-transfer flavoprotein] + 3 H(+) [RHEA:28671]
Step 2 of 7: corrinoid adenosyltransferase (EC 2.5.1.17). Genes: cobO (H3H51_08920, A0A7W4LL54)
  2 cob(II)alamin + reduced [electron-transfer flavoprotein] + 2 ATP = 2 adenosylcob(III)alamin + 2 triphosphate + oxidized [electron-transfer flavoprotein] + 3 H(+) [RHEA:28671]
  2 cob(II)yrinate a,c diamide + reduced [electron-transfer flavoprotein] + 2 ATP = 2 adenosylcob(III)yrinate a,c-diamide + 2 triphosphate + oxidized [electron-transfer flavoprotein] + 3 H(+) [RHEA:11528]
Step 5 of 7: adenosylcobinamide-phosphate guanylyltransferase (EC 2.7.7.62); adenosylcobinamide kinase (EC 2.7.1.156). Genes: cobU (H3H51_08950, A0A7W4LL48)
  adenosylcob(III)inamide phosphate + GTP + H(+) = adenosylcob(III)inamide-GDP + diphosphate [RHEA:22712]
  adenosylcob(III)inamide + ATP = adenosylcob(III)inamide phosphate + ADP + H(+) [RHEA:15769]
  adenosylcob(III)inamide + GTP = adenosylcob(III)inamide phosphate + GDP + H(+) [RHEA:15765]
Step 7 of 7: adenosylcobinamide-GDP ribazoletransferase (EC 2.7.8.26). Genes: cobS (H3H51_08965, A0A7W4Q9Z4)
  alpha-ribazole 5'-phosphate + adenosylcob(III)inamide-GDP = adenosylcob(III)alamin 5'-phosphate + GMP + H(+) [RHEA:23560]
  alpha-ribazole + adenosylcob(III)inamide-GDP = adenosylcob(III)alamin + GMP + H(+) [RHEA:16049]

Not placed at a step:
Member: threonine-phosphate decarboxylase (EC 4.1.1.81). Genes: H3H51_08940 (A0A7W4LL21)
  O-phospho-L-threonine + H(+) = (R)-1-aminopropan-2-yl phosphate + CO2 [RHEA:11492]
Other members. Genes: cobD (H3H51_08935, A0A7W4LL11), cobQ (H3H51_08945, A0A7W4LL24), H3H51_14705 (A0A7W4LN86), cobM (H3H51_14780, A0A7W4LN99), H3H51_14725 (A0A7W4LNB3), H3H51_14710 (A0A7W4LNF3), cbiE (H3H51_14720, A0A7W4LNF8), cobJ (H3H51_14700, A0A7W4QF53)
